D-alanine biosynthesis in Nocardioides aurantiacus

Class: Amino-acid biosynthesis. Proteins placed by automatic annotation (unreviewed entries).

Sub-pathway: D-alanine from L-alanine
Step 1 of 1: alanine racemase (EC 5.1.1.1). Genes: EDD33_0515 (A0A3N2CQJ8)
  L-alanine = D-alanine [RHEA:20249]
